EMBL GEMs Lactobacillus parafarraginis DSM 18390 JCM 14109: Cofactor and Prosthetic Group Biosynthesis
Organism: Lactobacillus parafarraginis DSM 18390 JCM 14109
72 reactions and 45 genes.
The model file names no subsystems; reactions are grouped by the subsystem or pathway that their identifiers have in BiGG, VMH, KEGG or MetaCyc, so a group may be only a fragment of its pathway.

- 4-amino-4-deoxychorismate => 4-Aminobenzoate + H+ + Pyruvate in the cytosol. 4-aminobenzoate synthase (EC 4.1.3.38), encoded by WP_054734246.1.
- Glyceraldehyde 3-phosphate + H+ + Pyruvate => CO2 + 1-deoxy-D-xylulose 5-phosphate in the cytosol. 1-deoxy-D-xylulose 5-phosphate synthase (EC 2.2.1.7), no gene assigned.
- 1-deoxy-D-xylulose 5-phosphate + H+ + NADPH => 2-C-methyl-D-erythritol 4-phosphate + NADP+ in the cytosol. 1-deoxy-D-xylulose reductoisomerase (EC 1.1.1.267), no gene assigned.
- 2-C-methyl-D-erythritol 4-phosphate + CTP + H+ => 4-(cytidine 5'-diphospho)-2-C-methyl-D-erythritol + Diphosphate in the cytosol. 2-C-methyl-D-erythritol 4-phosphate cytidylyltransferase (EC 2.7.7.60), no gene assigned.
- 4-(cytidine 5'-diphospho)-2-C-methyl-D-erythritol + ATP => 2-phospho-4-(cytidine 5'-diphospho)-2-C-methyl-D-erythritol + ADP + H+ in the cytosol. 4-(cytidine 5'-diphospho)-2-C-methyl-D-erythritol kinase (EC 2.7.1.148), encoded by WP_054732999.1.
- 2-phospho-4-(cytidine 5'-diphospho)-2-C-methyl-D-erythritol => 2-C-methyl-D-erythritol 2,4-cyclodiphosphate + CMP in the cytosol. 2-C-methyl-D-erythritol 2,4-cyclodiphosphate synthase (EC 4.6.1.12), no gene assigned.
- 2-C-methyl-D-erythritol 2,4-cyclodiphosphate + NADH => 1-hydroxy-2-methyl-2-(E)-butenyl 4-diphosphate + H2O + NAD+ in the cytosol. 2C-methyl-D-erythritol 2,4 cyclodiphosphate dehydratase, encoded by WP_054734032.1.
- H+ + 1-hydroxy-2-methyl-2-(E)-butenyl 4-diphosphate + NADH => Dimethylallyl diphosphate + H2O + NAD+ in the cytosol. 1-hydroxy-2-methyl-2-(E)-butenyl 4-diphosphate reductase (dmpp) (EC 1.17.1.2), encoded by WP_054734536.1.
- Dimethylallyl diphosphate + Isopentenyl diphosphate => Geranyl diphosphate + Diphosphate in the cytosol. Dimethylallyltranstransferase (EC 2.5.1.1), no gene assigned.
- Geranyl diphosphate + Isopentenyl diphosphate => Farnesyl diphosphate + Diphosphate in the cytosol. Geranyltranstransferase (EC 2.5.1.10), no gene assigned.
- Farnesyl diphosphate + 5 Isopentenyl diphosphate => All-trans-Octaprenyl diphosphate + 5 Diphosphate in the cytosol. Octaprenyl pyrophosphate synthase (EC 2.5.1.90), no gene assigned.
- 1,4-Dihydroxy-2-naphthoate + H+ + All-trans-Octaprenyl diphosphate => 2-Demethylmenaquinol 8 + CO2 + Diphosphate in the cytosol. 1,4-dihydroxy-2-naphthoate octaprenyltransferase (EC 2.5.1.74), no gene assigned.
- Isopentenyl diphosphate <=> Dimethylallyl diphosphate in the cytosol. Isopentenyl-diphosphate D-isomerase (EC 5.3.3.2), encoded by WP_054734499.1.
- H+ + 1-hydroxy-2-methyl-2-(E)-butenyl 4-diphosphate + NADH => H2O + Isopentenyl diphosphate + NAD+ in the cytosol. 1-hydroxy-2-methyl-2-(E)-butenyl 4-diphosphate reductase (ipdp) (EC 1.17.1.2), encoded by WP_054734536.1.
- 2-Demethylmenaquinone 8 + S-Adenosyl-L-methionine => S-Adenosyl-L-homocysteine + H+ + Menaquinone 8 in the cytosol. S-adenosylmethione:2-demethylmenaquinone methyltransferase, no gene assigned.
- L-Aspartate + Fumarate => H+ + Iminoaspartate + Succinate in the cytosol. L-aspartate oxidase (EC 1.5.99), no gene assigned.
- Dihydroxyacetone phosphate + Iminoaspartate => 2 H2O + Phosphate + Quinolinate in the cytosol. Quinolinate synthase (EC 2.5.1.72), no gene assigned.
- 2 H+ + 5-Phospho-alpha-D-ribose 1-diphosphate + Quinolinate => CO2 + Nicotinate D-ribonucleotide + Diphosphate in the cytosol. Nicotinate-nucleotide diphosphorylase (carboxylating) (EC 2.4.2.19), encoded by WP_054736030.1.
- Dethiobiotin + 2 Sulfur <=> Biotin + Hydrogen sulfide in the cytosol. Biotin synthase (EC 2.8.1.6), no gene assigned.
- D-Ribulose 5-phosphate => 3,4-dihydroxy-2-butanone 4-phosphate + Formate + H+ in the cytosol. 3,4-Dihydroxy-2-butanone-4-phosphate synthase (EC 4.1.99.12), encoded by WP_054732438.1.
- 4-(1-D-Ribitylamino)-5-aminouracil + 3,4-dihydroxy-2-butanone 4-phosphate => 6,7-Dimethyl-8-(1-D-ribityl)lumazine + 2 H2O + Phosphate in the cytosol. Riboflavin synthase (EC 2.5.1.78), encoded by WP_054732441.1 or (WP_054732435.1 and WP_054732441.1).
- 2 6,7-Dimethyl-8-(1-D-ribityl)lumazine => 4-(1-D-Ribitylamino)-5-aminouracil + Riboflavin in the cytosol. Riboflavin synthase (EC 2.5.1.9), encoded by WP_054732441.1 or (WP_054732435.1 and WP_054732441.1).
- ATP + Riboflavin => ADP + FMN + H+ in the cytosol. Riboflavin kinase (EC 2.7.1.26), no gene assigned.
- ATP + FMN + H+ => FAD + Diphosphate in the cytosol. FMN adenylyltransferase (EC 2.7.7.2), no gene assigned.
- FMN + H+ + NADH => Reduced FMN + NAD+ in the cytosol. FMN reductase (EC 1.5.1.42), encoded by WP_054734303.1.
- FMN + H+ + NADPH => Reduced FMN + NADP+ in the cytosol. FMN reductase (EC 1.5.1.39), encoded by WP_054734303.1.
- ATP + Dihydropteroate + L-Glutamate => ADP + 7,8-Dihydrofolate + H+ + Phosphate in the cytosol. Dihydrofolate synthase (EC 6.3.2.17), encoded by WP_054735808.1.
- 7,8-Dihydrofolate + H+ + NADPH <=> NADP+ + 5,6,7,8-Tetrahydrofolate in the cytosol. Dihydrofolate reductase (EC 1.5.1.3), no gene assigned.
- Oxidized glutathione + H+ + NADPH <=> 2 Reduced glutathione + NADP+ in the cytosol. Glutathione oxidoreductase (EC 1.8.1.7), encoded by WP_054732930.1 or WP_054734441.1.
- GTP + H2O => 2-Amino-4-hydroxy-6-(erythro-1,2,3-trihydroxypropyl)dihydropteridine triphosphate + Formate + H+ in the cytosol. GTP cyclohydrolase I (EC 3.5.4.16), encoded by WP_054735811.1.
- 2-Amino-4-hydroxy-6-(erythro-1,2,3-trihydroxypropyl)dihydropteridine triphosphate + H2O => Dihydroneopterin monophosphate + H+ + Diphosphate in the cytosol. Dihydroneopterin triphosphate pyrophosphatase (EC 3.6.1.67), encoded by WP_003645578.1 or WP_054734916.1.
- Dihydroneopterin monophosphate + H2O => Dihydroneopterin + Phosphate in the cytosol. Dihydroneopterin monophosphate dephosphorylase (EC 3.6.1.-), encoded by WP_003645578.1 or WP_054734916.1.
- GTP + 3 H2O => 2,5-Diamino-6-(ribosylamino)-4-(3H)-pyrimidinone 5'-phosphate + Formate + 2 H+ + Diphosphate in the cytosol. GTP cyclohydrolase II (25drapp) (EC 3.5.4.25), encoded by WP_054732438.1.
- 2,5-Diamino-6-(ribosylamino)-4-(3H)-pyrimidinone 5'-phosphate + H+ + H2O => 5-Amino-6-(5'-phosphoribosylamino)uracil + Ammonium in the cytosol. Diaminohydroxyphosphoribosylaminopryrimidine deaminase (25drapp) (EC 3.5.4.26), no gene assigned.
- 5-Amino-6-(5'-phosphoribosylamino)uracil + H+ + NADPH => 5-Amino-6-(5'-phosphoribitylamino)uracil + NADP+ in the cytosol. 5-amino-6-(5-phosphoribosylamino)uracil reductase (EC 1.1.1.193), no gene assigned.
- 5-Amino-6-(5'-phosphoribitylamino)uracil + H2O => 4-(1-D-Ribitylamino)-5-aminouracil + Phosphate in the cytosol. Pyrimidine phosphatase (EC 3.1.3.-), no gene assigned.
- ATP + GTP => AMP + Guanosine 3'-diphosphate 5'-triphosphate + H+ in the cytosol. GTP diphosphokinase (EC 2.7.6.5), encoded by WP_008210819.1 or WP_054733927.1.
- Guanosine 3'-diphosphate 5'-triphosphate + H2O => GTP + Diphosphate in the cytosol. Guanosine 3'-diphosphate 5'-triphosphate 3'-diphosphatase (EC 3.1.7.2), no gene assigned.
- 4-Methyl-5-(2-hydroxyethyl)-thiazole + ATP => 4-Methyl-5-(2-phosphoethyl)-thiazole + ADP + H+ in the cytosol. Hydroxyethylthiazole kinase (EC 2.7.1.50), no gene assigned.
- 2-Methyl-4-amino-5-hydroxymethylpyrimidine diphosphate + 4-Methyl-5-(2-phosphoethyl)-thiazole + H+ => Diphosphate + Thiamin monophosphate in the cytosol. Thiamine-phosphate diphosphorylase (EC 2.5.1.3), encoded by WP_054735456.1 or WP_054736171.1.
- ATP + Thiamin monophosphate => ADP + Thiamine diphosphate in the cytosol. Thiamine-phosphate kinase (EC 2.7.4.16), no gene assigned.
- 4-Amino-5-hydroxymethyl-2-methylpyrimidine + ATP => 4-Amino-2-methyl-5-phosphomethylpyrimidine + ADP + H+ in the cytosol. Hydroxymethylpyrimidine kinase (ATP) (EC 2.7.1.49), encoded by WP_054733228.1 or WP_054735459.1.
- 4-Amino-2-methyl-5-phosphomethylpyrimidine + ATP => 2-Methyl-4-amino-5-hydroxymethylpyrimidine diphosphate + ADP in the cytosol. Phosphomethylpyrimidine kinase (EC 2.7.4.7), encoded by WP_054733228.1 or WP_054735459.1.
- 2-Methyl-4-amino-5-hydroxymethylpyrimidine diphosphate + H2O => 4-Amino-2-methyl-5-phosphomethylpyrimidine + H+ + Phosphate in the cytosol. 2-Methyl-4-amino-5-hydroxymethylpyrimidine diphosphatase, encoded by WP_054733012.1 or WP_054733346.1.
- Chorismate <=> Isochorismate in the cytosol. Isochorismate synthase (EC 5.4.4.2), no gene assigned.
- 3-Methyl-2-oxobutanoate + H2O + 5,10-Methylenetetrahydrofolate => 2-Dehydropantoate + 5,6,7,8-Tetrahydrofolate in the cytosol. 3-methyl-2-oxobutanoate hydroxymethyltransferase (EC 2.1.2.11), no gene assigned.
- 2-Dehydropantoate + H+ + NADPH => NADP+ + (R)-Pantoate in the cytosol. 2-dehydropantoate 2-reductase (EC 1.1.1.169), encoded by WP_040537547.1 or WP_054733248.1.
- Beta-Alanine + ATP + (R)-Pantoate => AMP + H+ + (R)-Pantothenate + Diphosphate in the cytosol. Pantothenate synthase (EC 6.3.2.1), no gene assigned.
- ATP + (R)-Pantothenate => D-4'-Phosphopantothenate + ADP + H+ in the cytosol. Pantothenate kinase (EC 2.7.1.33), encoded by WP_008211621.1 or WP_054736385.1.
- D-4'-Phosphopantothenate + CTP + L-Cysteine => N-((R)-4-Phosphopantothenoyl)-L-cysteine + CMP + H+ + Diphosphate in the cytosol. Phosphopantothenate-cysteine ligase (EC 6.3.2.5), encoded by WP_054733190.1.
- N-((R)-4-Phosphopantothenoyl)-L-cysteine + H+ => CO2 + Pantetheine 4'-phosphate in the cytosol. Phosphopantothenoylcysteine decarboxylase (EC 4.1.1.36), encoded by WP_054733190.1.
- ATP + H+ + Pantetheine 4'-phosphate => Dephospho-CoA + Diphosphate in the cytosol. Pantetheine-phosphate adenylyltransferase (EC 2.7.7.3), encoded by WP_008210724.1 or WP_054734569.1.
- ATP + Dephospho-CoA => ADP + CoA + H+ in the cytosol. Dephospho-CoA kinase (EC 2.7.1.24), no gene assigned.
- H2O + NAD+ => AMP + 2 H+ + NMN in the cytosol. NAD diphosphatase (EC 3.6.1.9), encoded by WP_040537660.1.
- ATP + H+ + NMN => NAD+ + Diphosphate in the cytosol. Nicotinamide-nucleotide adenylyltransferase (EC 2.7.7.18), encoded by WP_054734215.1.
- ATP + NAD+ => ADP + H+ + NADP+ in the cytosol. NAD kinase (EC 2.7.1.23), encoded by WP_008210818.1.
- H2O + NADP+ => NAD+ + Phosphate in the cytosol. NADP phosphatase (EC 3.1.3.-), no gene assigned.
- ATP + Deamino-NAD+ + Ammonium => AMP + H+ + NAD+ + Diphosphate in the cytosol. NAD synthase (nh3) (EC 6.3.1.5), encoded by WP_054732662.1.
- H2O + Nicotinamide => Nicotinate + Ammonium in the cytosol. Nicotinamidase (EC 3.5.1.19), encoded by WP_054733196.1 or WP_054736155.1.
- 2-Succinyl-6-hydroxy-2,4-cyclohexadiene-1-carboxylate => H2O + O-Succinylbenzoate in the cytosol. O-succinylbenzoate-CoA synthase (EC 4.2.1.113), no gene assigned.
- ATP + CoA + O-Succinylbenzoate => AMP + Diphosphate + O-Succinylbenzoyl-CoA in the cytosol. O-succinylbenzoate-CoA ligase (EC 6.2.1.26), encoded by WP_054733814.1.
- O-Succinylbenzoyl-CoA => CoA + 1,4-Dihydroxy-2-naphthoate in the cytosol. Naphthoate synthase (EC 4.1.3.36), encoded by WP_054733816.1.
- 5'-Deoxyadenosine + H2O => 5'-deoxyribose + Adenine in the cytosol. 5'-deoxyadenosine nuclosidase, encoded by WP_054733774.1.
- D-Alanine + Pyridoxal 5'-phosphate => Pyridoxamine 5'-phosphate + Pyruvate in the cytosol. D-alanine transaminase, encoded by WP_054734977.1.
- H2O + Pyridoxamine 5'-phosphate => Phosphate + Pyridoxamine in the cytosol. Hypothetical enyme (EC 3.1.3.74), encoded by WP_054732615.1.
- L-Alanine + Pyridoxal 5'-phosphate => Pyridoxamine 5'-phosphate + Pyruvate in the cytosol. Alanine transaminase, encoded by WP_054734977.1.
- [2Fe-2S] iron-sulfur cluster + S-Adenosyl-L-methionine + Dethiobiotin => [2Fe-1S] desulfurated iron-sulfur cluster + Biotin + 5'-Deoxyadenosine + H+ + L-Methionine in the cytosol. Biotin synthase, no gene assigned.
- [2Fe-1S] desulfurated iron-sulfur cluster + IscS with bound sulfur + IscU scaffold protein => 4 H+ + IscS sulfur acceptor protein + IscU with bound [2Fe-2S] cluster in the cytosol. ISC [2Fe-2S] regeneration, encoded by (WP_008211583.1 and WP_054732496.1) or (WP_008211583.1 and WP_054733777.1).
- L-Cysteine + IscS sulfur acceptor protein => L-Alanine + IscS with bound sulfur in the cytosol. ISC Cysteine desulfuration, encoded by WP_054732496.1 or WP_054733777.1.
- 4 H+ + IscU with bound [2Fe-2S] cluster => [2Fe-2S] iron-sulfur cluster + IscU scaffold protein in the cytosol. ISC [2Fe-2S] Transfer, encoded by WP_008211583.1 and WP_054733777.1.
- ATP + Pyridoxal => ADP + H+ + Pyridoxal 5'-phosphate in the cytosol. Pyridoxal kinase (EC 2.7.1.35), no gene assigned.
- H2O + Pyridoxal 5'-phosphate => Phosphate + Pyridoxal in the cytosol. Pyridoxal 5-phosphate phosphatase (EC 3.1.3.74), encoded by WP_054732615.1 or WP_054733012.1 or WP_054733346.1.

Genes: WP_054733012.1, WP_054733346.1, WP_054733774.1, WP_054734246.1, WP_054734977.1, WP_054732999.1, WP_054732438.1, WP_054735808.1, WP_054734536.1, WP_003645578.1, WP_054734916.1, WP_040537547.1, WP_054733248.1, WP_054734303.1, WP_054732930.1, WP_054734441.1, WP_054735811.1, WP_008210819.1, WP_054733927.1, WP_054733228.1, WP_054735459.1, WP_054732615.1, WP_008211583.1, WP_054732496.1, WP_054733777.1, WP_054734499.1, WP_054734032.1, WP_040537660.1, WP_008210818.1, WP_054732662.1, WP_054734215.1, WP_054733196.1, WP_054736155.1, WP_054736030.1, WP_054733816.1, WP_008211621.1, WP_054736385.1, WP_054733190.1, WP_008210724.1, WP_054734569.1, WP_054732441.1, WP_054732435.1, WP_054733814.1, WP_054735456.1, WP_054736171.1